A KEGG organism pathway
Organism: Microbulbifer aggregans (Prokaryotes > Bacteria > other Gammaproteobacteria > Microbulbifer)
Projected from a reference pathway through KEGG orthologs, so not all of it need apply to this organism.

## Genes
  mutS (AUP74_02064): DNA mismatch repair protein MutS [K03555]
  mutL (AUP74_01177): DNA mismatch repair protein MutL [K03572]
  uvrD_2 (AUP74_02279): DNA helicase II [K03657; EC 5.6.2.4]
  uvrD_1 (AUP74_00865): DNA helicase II [K03657; EC 5.6.2.4]
  sbcB (AUP74_01820): Exodeoxyribonuclease I [K01141; EC 3.1.11.1]
  xseA (AUP74_03184): Exodeoxyribonuclease 7 large subunit [K03601; EC 3.1.11.6]
  xseB (AUP74_00298): Exodeoxyribonuclease 7 small subunit [K03602; EC 3.1.11.6]
  recJ (AUP74_03127): Single-stranded-DNA-specific exonuclease RecJ [K07462; EC 3.1.-.-]
  ssb (AUP74_01413): Single-stranded DNA-binding protein [K03111]
  dnaE (AUP74_02026): DNA polymerase III subunit alpha [K02337; EC 2.7.7.7]
  dnaN (AUP74_00906): DNA polymerase III subunit beta [K02338; EC 2.7.7.7]
  dnaX (AUP74_00126): DNA polymerase III subunit tau [K02343; EC 2.7.7.7]
  holA (AUP74_00085): DNA polymerase III subunit delta [K02340; EC 2.7.7.7]
  holB (AUP74_02626): DNA polymerase III subunit delta' [K02341; EC 2.7.7.7]
  dnaQ (AUP74_02270): DNA polymerase III subunit epsilon [K02342; EC 2.7.7.7]
  holC (AUP74_01884): DNA polymerase III subunit chi [K02339; EC 2.7.7.7]
  ligA (AUP74_02213): DNA ligase [K01972; EC 6.5.1.2]

Name of this pathway: Mismatch repair - Microbulbifer aggregans
KEGG pathway micc03430
Class: Genetic Information Processing > Replication and repair
